Regulon: BGIOSGA003134 targets
Species: Oryza sativa Indica Group
Database: PlantRegMap
Method: promoter scan with the factor's binding motif, no further support

Genes with the motif in their promoter (682):
BGIOSGA000084, BGIOSGA000151, BGIOSGA000201, BGIOSGA000215, BGIOSGA000217, BGIOSGA000333, BGIOSGA000366, BGIOSGA000578, BGIOSGA000596, BGIOSGA000600, BGIOSGA000629, BGIOSGA000667, BGIOSGA000748, BGIOSGA000802, BGIOSGA000841, BGIOSGA000900, BGIOSGA000918, BGIOSGA001170, BGIOSGA001220, BGIOSGA001464, BGIOSGA001465, BGIOSGA001503, BGIOSGA001532, BGIOSGA001634, BGIOSGA001635,
BGIOSGA001646, BGIOSGA001694, BGIOSGA001723, BGIOSGA001725, BGIOSGA001782, BGIOSGA001798, BGIOSGA001830, BGIOSGA001978, BGIOSGA002014, BGIOSGA002407, BGIOSGA002459, BGIOSGA002465, BGIOSGA002484, BGIOSGA002509, BGIOSGA002582, BGIOSGA002635, BGIOSGA002646, BGIOSGA002649, BGIOSGA002670, BGIOSGA002700, BGIOSGA002813, BGIOSGA002851, BGIOSGA002974, BGIOSGA002976, BGIOSGA002993,
BGIOSGA003123, BGIOSGA003279, BGIOSGA003290, BGIOSGA003408, BGIOSGA003441, BGIOSGA003506, BGIOSGA003557, BGIOSGA003630, BGIOSGA003640, BGIOSGA003704, BGIOSGA003740, BGIOSGA003798, BGIOSGA003913, BGIOSGA003926, BGIOSGA004008, BGIOSGA004345, BGIOSGA004529, BGIOSGA004624, BGIOSGA004639, BGIOSGA004780, BGIOSGA004829, BGIOSGA004851, BGIOSGA004941, BGIOSGA004993, BGIOSGA005057,
BGIOSGA005088, BGIOSGA005155, BGIOSGA005162, BGIOSGA005185, BGIOSGA005195, BGIOSGA005221, BGIOSGA005235, BGIOSGA005283, BGIOSGA005393, BGIOSGA005512, BGIOSGA005627, BGIOSGA005722, BGIOSGA005915, BGIOSGA005954, BGIOSGA005959, BGIOSGA006103, BGIOSGA006128, BGIOSGA006139, BGIOSGA006180, BGIOSGA006216, BGIOSGA006234, BGIOSGA006260, BGIOSGA006302, BGIOSGA006392, BGIOSGA006416,
BGIOSGA006460, BGIOSGA006492, BGIOSGA006520, BGIOSGA006612, BGIOSGA006722, BGIOSGA007079, BGIOSGA007096, BGIOSGA007163, BGIOSGA007186, BGIOSGA007238, BGIOSGA007266, BGIOSGA007365, BGIOSGA007367, BGIOSGA007415, BGIOSGA007504, BGIOSGA007559, BGIOSGA007560, BGIOSGA007596, BGIOSGA007684, BGIOSGA007749, BGIOSGA007781, BGIOSGA007917, BGIOSGA007944, BGIOSGA008018, BGIOSGA008337,
BGIOSGA008420, BGIOSGA008433, BGIOSGA008489, BGIOSGA008550, BGIOSGA008593, BGIOSGA008798, BGIOSGA008835, BGIOSGA008960, BGIOSGA008998, BGIOSGA009014, BGIOSGA009015, BGIOSGA009031, BGIOSGA009057, BGIOSGA009079, BGIOSGA009109, BGIOSGA009294, BGIOSGA009326, BGIOSGA009337, BGIOSGA009380, BGIOSGA009521, BGIOSGA009558, BGIOSGA009591, BGIOSGA009601, BGIOSGA009642, BGIOSGA009691,
BGIOSGA009706, BGIOSGA009810, BGIOSGA009948, BGIOSGA009988, BGIOSGA010092, BGIOSGA010094, BGIOSGA010120, BGIOSGA010146, BGIOSGA010156, BGIOSGA010162, BGIOSGA010183, BGIOSGA010184, BGIOSGA010279, BGIOSGA010326, BGIOSGA010358, BGIOSGA010421, BGIOSGA010425, BGIOSGA010475, BGIOSGA010559, BGIOSGA010600, BGIOSGA010663, BGIOSGA010752, BGIOSGA010772, BGIOSGA010918, BGIOSGA010980,
BGIOSGA010982, BGIOSGA010997, BGIOSGA010998, BGIOSGA011158, BGIOSGA011211, BGIOSGA011244, BGIOSGA011297, BGIOSGA011436, BGIOSGA011459, BGIOSGA011654, BGIOSGA011790, BGIOSGA012025, BGIOSGA012027, BGIOSGA012075, BGIOSGA012246, BGIOSGA012346, BGIOSGA012509, BGIOSGA012510, BGIOSGA012832, BGIOSGA012907, BGIOSGA013041, BGIOSGA013060, BGIOSGA013071, BGIOSGA013154, BGIOSGA013170,
BGIOSGA013218, BGIOSGA013558, BGIOSGA013685, BGIOSGA013733, BGIOSGA013884, BGIOSGA013900, BGIOSGA013940, BGIOSGA014023, BGIOSGA014284, BGIOSGA014343, BGIOSGA014379, BGIOSGA014390, BGIOSGA014449, BGIOSGA014662, BGIOSGA014695, BGIOSGA014769, BGIOSGA014793, BGIOSGA014799, BGIOSGA014810, BGIOSGA014858, BGIOSGA015004, BGIOSGA015209, BGIOSGA015248, BGIOSGA015308, BGIOSGA015336,
BGIOSGA015510, BGIOSGA015757, BGIOSGA015769, BGIOSGA015796, BGIOSGA015803, BGIOSGA015804, BGIOSGA015806, BGIOSGA015816, BGIOSGA015989, BGIOSGA016062, BGIOSGA016093, BGIOSGA016126, BGIOSGA016153, BGIOSGA016229, BGIOSGA016241, BGIOSGA016249, BGIOSGA016269, BGIOSGA016415, BGIOSGA016449, BGIOSGA016584, BGIOSGA016699, BGIOSGA016794, BGIOSGA016932, BGIOSGA016940, BGIOSGA017017,
BGIOSGA017042, BGIOSGA017080, BGIOSGA017107, BGIOSGA017132, BGIOSGA017217, BGIOSGA017288, BGIOSGA017298, BGIOSGA017480, BGIOSGA017529, BGIOSGA017596, BGIOSGA017666, BGIOSGA017738, BGIOSGA017913, BGIOSGA018075, BGIOSGA018141, BGIOSGA018146, BGIOSGA018151, BGIOSGA018168, BGIOSGA018174, BGIOSGA018183, BGIOSGA018225, BGIOSGA018261, BGIOSGA018469, BGIOSGA018584, BGIOSGA018649,
BGIOSGA018705, BGIOSGA018706, BGIOSGA018724, BGIOSGA018744, BGIOSGA018758, BGIOSGA018764, BGIOSGA018832, BGIOSGA018841, BGIOSGA018862, BGIOSGA018878, BGIOSGA018900, BGIOSGA018995, BGIOSGA018996, BGIOSGA019017, BGIOSGA019020, BGIOSGA019029, BGIOSGA019036, BGIOSGA019146, BGIOSGA019240, BGIOSGA019266, BGIOSGA019319, BGIOSGA019420, BGIOSGA019459, BGIOSGA019490, BGIOSGA019513,
BGIOSGA019522, BGIOSGA019527, BGIOSGA019573, BGIOSGA019610, BGIOSGA019697, BGIOSGA019698, BGIOSGA019715, BGIOSGA019775, BGIOSGA019828, BGIOSGA019860, BGIOSGA019889, BGIOSGA019911, BGIOSGA020223, BGIOSGA020304, BGIOSGA020367, BGIOSGA020443, BGIOSGA020452, BGIOSGA020459, BGIOSGA020558, BGIOSGA020623, BGIOSGA020630, BGIOSGA020631, BGIOSGA020637, BGIOSGA020643, BGIOSGA020698,
BGIOSGA020705, BGIOSGA020718, BGIOSGA020806, BGIOSGA020846, BGIOSGA020918, BGIOSGA020944, BGIOSGA020963, BGIOSGA021064, BGIOSGA021075, BGIOSGA021102, BGIOSGA021167, BGIOSGA021169, BGIOSGA021170, BGIOSGA021198, BGIOSGA021212, BGIOSGA021396, BGIOSGA021408, BGIOSGA021452, BGIOSGA021512, BGIOSGA021552, BGIOSGA021589, BGIOSGA021601, BGIOSGA021735, BGIOSGA021789, BGIOSGA021793,
BGIOSGA021800, BGIOSGA021857, BGIOSGA021859, BGIOSGA021892, BGIOSGA021964, BGIOSGA021976, BGIOSGA022062, BGIOSGA022237, BGIOSGA022253, BGIOSGA022333, BGIOSGA022585, BGIOSGA022634, BGIOSGA022679, BGIOSGA022702, BGIOSGA022740, BGIOSGA022836, BGIOSGA022879, BGIOSGA023043, BGIOSGA023056, BGIOSGA023058, BGIOSGA023086, BGIOSGA023137, BGIOSGA023317, BGIOSGA023331, BGIOSGA023391,
BGIOSGA023393, BGIOSGA023403, BGIOSGA023510, BGIOSGA023552, BGIOSGA023671, BGIOSGA023708, BGIOSGA023762, BGIOSGA023802, BGIOSGA023857, BGIOSGA023877, BGIOSGA023929, BGIOSGA023948, BGIOSGA023959, BGIOSGA024016, BGIOSGA024044, BGIOSGA024117, BGIOSGA024138, BGIOSGA024267, BGIOSGA024268, BGIOSGA024297, BGIOSGA024360, BGIOSGA024387, BGIOSGA024481, BGIOSGA024569, BGIOSGA024631,
BGIOSGA024783, BGIOSGA024789, BGIOSGA024811, BGIOSGA024885, BGIOSGA024890, BGIOSGA025005, BGIOSGA025114, BGIOSGA025208, BGIOSGA025240, BGIOSGA025251, BGIOSGA025409, BGIOSGA025429, BGIOSGA025495, BGIOSGA025687, BGIOSGA025727, BGIOSGA025820, BGIOSGA025860, BGIOSGA025872, BGIOSGA025891, BGIOSGA025894, BGIOSGA025908, BGIOSGA025936, BGIOSGA025966, BGIOSGA026084, BGIOSGA026210,
BGIOSGA026216, BGIOSGA026480, BGIOSGA026502, BGIOSGA026556, BGIOSGA026653, BGIOSGA026729, BGIOSGA026740, BGIOSGA026845, BGIOSGA026874, BGIOSGA027230, BGIOSGA027231, BGIOSGA027292, BGIOSGA027317, BGIOSGA027323, BGIOSGA027333, BGIOSGA027360, BGIOSGA027371, BGIOSGA027373, BGIOSGA027429, BGIOSGA027463, BGIOSGA027470, BGIOSGA027493, BGIOSGA027516, BGIOSGA027532, BGIOSGA027536,
BGIOSGA027548, BGIOSGA027574, BGIOSGA027624, BGIOSGA027829, BGIOSGA027830, BGIOSGA027831, BGIOSGA027930, BGIOSGA027959, BGIOSGA028070, BGIOSGA028135, BGIOSGA028164, BGIOSGA028166, BGIOSGA028168, BGIOSGA028188, BGIOSGA028224, BGIOSGA028256, BGIOSGA028324, BGIOSGA028340, BGIOSGA028641, BGIOSGA028663, BGIOSGA028697, BGIOSGA028734, BGIOSGA028735, BGIOSGA028815, BGIOSGA028841,
BGIOSGA028860, BGIOSGA029014, BGIOSGA029021, BGIOSGA029033, BGIOSGA029048, BGIOSGA029064, BGIOSGA029102, BGIOSGA029188, BGIOSGA029195, BGIOSGA029196, BGIOSGA029323, BGIOSGA029339, BGIOSGA029361, BGIOSGA029551, BGIOSGA029719, BGIOSGA029739, BGIOSGA029759, BGIOSGA029803, BGIOSGA029911, BGIOSGA029914, BGIOSGA029986, BGIOSGA029999, BGIOSGA030033, BGIOSGA030107, BGIOSGA030113,
BGIOSGA030123, BGIOSGA030125, BGIOSGA030227, BGIOSGA030466, BGIOSGA030555, BGIOSGA030625, BGIOSGA030668, BGIOSGA030961, BGIOSGA031032, BGIOSGA031038, BGIOSGA031259, BGIOSGA031330, BGIOSGA031441, BGIOSGA031478, BGIOSGA031489, BGIOSGA031578, BGIOSGA031579, BGIOSGA031590, BGIOSGA031674, BGIOSGA031771, BGIOSGA031781, BGIOSGA031815, BGIOSGA031853, BGIOSGA031950, BGIOSGA032011,
BGIOSGA032067, BGIOSGA032296, BGIOSGA032345, BGIOSGA032385, BGIOSGA032397, BGIOSGA032407, BGIOSGA032412, BGIOSGA032439, BGIOSGA032466, BGIOSGA032611, BGIOSGA032857, BGIOSGA032951, BGIOSGA033041, BGIOSGA033079, BGIOSGA033094, BGIOSGA033111, BGIOSGA033232, BGIOSGA033252, BGIOSGA033348, BGIOSGA033392, BGIOSGA033421, BGIOSGA033423, BGIOSGA033469, BGIOSGA033476, BGIOSGA033576,
BGIOSGA033669, BGIOSGA033754, BGIOSGA033755, BGIOSGA033774, BGIOSGA033836, BGIOSGA033921, BGIOSGA033985, BGIOSGA033999, BGIOSGA034034, BGIOSGA034084, BGIOSGA034156, BGIOSGA034178, BGIOSGA034194, BGIOSGA034238, BGIOSGA034257, BGIOSGA034263, BGIOSGA034377, BGIOSGA034398, BGIOSGA034428, BGIOSGA034467, BGIOSGA034473, BGIOSGA034561, BGIOSGA034564, BGIOSGA034668, BGIOSGA034760,
BGIOSGA034801, BGIOSGA034802, BGIOSGA034896, BGIOSGA034906, BGIOSGA034931, BGIOSGA034936, BGIOSGA034996, BGIOSGA035004, BGIOSGA035007, BGIOSGA035032, BGIOSGA035060, BGIOSGA035261, BGIOSGA035273, BGIOSGA035314, BGIOSGA035322, BGIOSGA035348, BGIOSGA035369, BGIOSGA035413, BGIOSGA035432, BGIOSGA035527, BGIOSGA035584, BGIOSGA035617, BGIOSGA035631, BGIOSGA035638, BGIOSGA035639,
BGIOSGA035673, BGIOSGA035718, BGIOSGA035750, BGIOSGA035751, BGIOSGA035760, BGIOSGA035763, BGIOSGA035766, BGIOSGA035833, BGIOSGA035877, BGIOSGA036005, BGIOSGA036016, BGIOSGA036018, BGIOSGA036066, BGIOSGA036069, BGIOSGA036084, BGIOSGA036110, BGIOSGA036179, BGIOSGA036196, BGIOSGA036222, BGIOSGA036224, BGIOSGA036295, BGIOSGA036321, BGIOSGA036475, BGIOSGA036486, BGIOSGA036529,
BGIOSGA036535, BGIOSGA036546, BGIOSGA036598, BGIOSGA036601, BGIOSGA036652, BGIOSGA036692, BGIOSGA036722, BGIOSGA036851, BGIOSGA036886, BGIOSGA037019, BGIOSGA037093, BGIOSGA037122, BGIOSGA037146, BGIOSGA037331, BGIOSGA037407, BGIOSGA037421, BGIOSGA037469, BGIOSGA037511, BGIOSGA037599, BGIOSGA037628, BGIOSGA037680, BGIOSGA037681, BGIOSGA037716, BGIOSGA037794, BGIOSGA037810,
BGIOSGA037964, BGIOSGA037967, BGIOSGA038113, BGIOSGA038152, BGIOSGA038156, BGIOSGA038168, BGIOSGA038385, BGIOSGA038395, BGIOSGA038540, BGIOSGA038592, BGIOSGA038612, BGIOSGA038747, BGIOSGA038748, BGIOSGA038794, BGIOSGA038803, BGIOSGA038846, BGIOSGA039121, BGIOSGA039333, BGIOSGA039463, BGIOSGA039485, BGIOSGA039585, BGIOSGA039697, BGIOSGA039763, BGIOSGA039834, BGIOSGA040160,
BGIOSGA040455, BGIOSGA040456, BGIOSGA040460, BGIOSGA040474, BGIOSGA040577, BGIOSGA040621, BGIOSGA040672
